Organism: Cronobacter sakazakii ATCC BAA-894. Proteins placed by automatic annotation (unreviewed entries).

Member: tRNA-guanosine(34) preQ1 transglycosylase (EC 2.4.2.29). Genes: tgt (ESA_02896, A7MLX8)
  7-aminomethyl-7-carbaguanine + guanosine(34) in tRNA = 7-aminomethyl-7-carbaguanosine(34) in tRNA + guanine [RHEA:24104]
Member: epoxyqueuosine reductase (EC 1.17.99.6). Genes: queH (ESA_02196, A7MFE5), queG (ESA_00177, A7MM98)
  epoxyqueuosine(34) in tRNA + AH2 = queuosine(34) in tRNA + A + H2O [RHEA:32159]

Pathway: tRNA-queuosine biosynthesis (trna modification) in Cronobacter sakazakii ATCC BAA-894.
